AMP biosynthesis via salvage pathway in Macrostomum lignano

Class: Purine metabolism. Proteins placed by automatic annotation (unreviewed entries).

Sub-pathway: AMP from adenine
Step 1 of 1: adenine phosphoribosyltransferase (EC 2.4.2.7). Genes: BOX15_Mlig003889g2 (A0A267DQ43), BOX15_Mlig026565g2 (A0A267FD93)
  AMP + diphosphate = 5-phospho-alpha-D-ribose 1-diphosphate + adenine [RHEA:16609]

Sub-pathway: AMP from adenosine
Step 1 of 1: adenosine kinase (EC 2.7.1.20). Genes: A0A1I8FA49, A0A1I8IAB3, A0A1I8IDJ0, A0A1I8IRG1, BOX15_Mlig025701g2 (A0A267EMU5), BOX15_Mlig025701g1 (A0A267ERX1), BOX15_Mlig012962g1 (A0A267GQF9), BOX15_Mlig025701g3 (A0A267H4P7)
  adenosine + ATP = AMP + ADP + H(+) [RHEA:20824]

Not placed at a step:
Other members. Genes: A0A1I8HC58, A0A1I8IAV0
